Regulon: Do001153.1 targets
Species: Dichanthelium oligosanthes
Database: PlantRegMap
Method: promoter motif matches that lie in conserved elements or pass the FunTFBS conservation filter

Targets with a functional binding site (FunTFBS) (32):
Do004908.1 Do017092.1 Do019826.1 Do018234.1 Do004273.1 Do028159.1 Do009036.1 Do020861.1 Do016461.1 Do014082.1 Do024004.1 Do003162.1 Do017346.1 Do002464.1 Do010852.1 Do016189.1 Do014083.1 Do000862.1 Do015820.1 Do005767.1 Do005522.1 Do023338.1 Do012650.1 Do018253.1 Do029221.1
Do009723.1 Do012015.1 Do026429.1 Do003777.1 Do013554.1 Do010233.1 Do020880.1

Targets with a motif in a conserved element (179):
Do007098.1, Do022867.1, Do020748.1, Do012461.1, Do004549.1, Do029529.1, Do017566.1, Do021873.1, Do003243.1, Do022319.1, Do011307.1, Do010309.1, Do011265.1, Do006562.1, Do002248.1, Do019097.1, Do028034.1, Do022482.1, Do009435.1, Do018777.1, Do002111.1, Do002457.1, Do026225.1, Do000785.1, Do026682.1,
Do003598.1, Do007318.1, Do024011.1, Do003128.1, Do023354.1, Do013457.1, Do014917.1, Do027627.1, Do000496.1, Do013986.1, Do025173.1, Do013100.1, Do004305.1, Do007108.1, Do027930.1, Do002302.1, Do027701.1, Do023463.1, Do006673.1, Do013653.1, Do013996.1, Do025958.1, Do019494.1, Do004417.1, Do000687.1,
Do001576.1, Do000104.1, Do016776.1, Do001083.1, Do010645.1, Do000194.1, Do005417.1, Do021767.1, Do026489.1, Do025561.1, Do007100.1, Do001273.1, Do017647.1, Do002090.1, Do008150.1, Do005579.1, Do015292.1, Do026877.1, Do017072.1, Do021952.1, Do024740.1, Do009176.1, Do016333.1, Do021680.1, Do010946.1,
Do010958.1, Do004161.1, Do011335.1, Do015615.1, Do009139.1, Do026434.1, Do011107.1, Do014657.1, Do002802.1, Do005071.1, Do010653.1, Do022697.1, Do000655.1, Do001699.1, Do015448.1, Do003788.1, Do002364.1, Do002993.1, Do010787.1, Do019497.1, Do004130.1, Do006598.1, Do026304.1, Do001446.1, Do014037.1,
Do004502.1, Do009913.1, Do004024.1, Do019481.1, Do008195.1, Do024281.1, Do020550.1, Do003318.1, Do016975.1, Do001412.1, Do023296.1, Do009756.1, Do019462.1, Do028509.1, Do012073.1, Do009253.1, Do013633.1, Do004411.1, Do016324.1, Do014661.1, Do001574.1, Do001609.1, Do010427.1, Do028212.1, Do027463.1,
Do010950.1, Do006367.1, Do017737.1, Do021730.1, Do016948.1, Do022262.1, Do007688.1, Do021308.1, Do014473.1, Do024055.1, Do018160.1, Do019415.1, Do018140.1, Do024347.1, Do029813.1, Do021539.1, Do001762.1, Do010909.1, Do010157.1, Do028195.1, Do010945.1, Do024995.1, Do016106.1, Do010907.1, Do012550.1,
Do024723.1, Do026294.1, Do012978.1, Do027619.1, Do004308.1, Do010583.1, Do001206.1, Do011589.1, Do000334.1, Do025272.1, Do018829.1, Do006560.1, Do016759.1, Do023777.1, Do005480.1, Do024029.1, Do012552.1, Do003999.1, Do011704.1, Do010901.1, Do016487.1, Do029735.1, Do021548.1, Do010716.1, Do002738.1,
Do011108.1, Do011576.1, Do015587.1, Do019824.1
